Organism: Xanthomonas pisi. Proteins placed by automatic annotation (unreviewed entries).

Member: glucuronate isomerase (EC 5.3.1.12). Genes: uxaC (XpiCFBP4643_16490, A0A2S7D0G2)
  D-glucuronate = D-fructuronate [RHEA:13049]
  aldehydo-D-galacturonate = keto-D-tagaturonate [RHEA:27702]

Pathway: pentose and glucuronate interconversion (carbohydrate metabolism) in Xanthomonas pisi.
